Organism: Triticum aestivum
Source: MapMan bin assignment (PLAZA 5.0)

Motility factor (3):
- LOC123069348 (protein CHUP1, chloroplastic)
- LOC123147753 (protein CHUP1, chloroplastic)
- LOC123183226 (protein CHUP1, chloroplastic)

Accessory motility factor (3):
- LOC123169792 (kinesin-like protein KIN-14L)
- LOC123162316 (kinesin-like protein KIN-14L)
- LOC123155026 (kinesin-like protein KIN-14L)

Actin filament-bundling factor (3):
- LOC123060836 (glutaredoxin domain-containing cysteine-rich protein CG12206)
- LOC123069418 (FK506-binding protein 15-like)
- LOC123077908 (uncharacterized LOC123077908)

Actin stability factor (6):
LOC123051172, LOC123104750, LOC123113041, LOC123122555, LOC123127183, LOC123181539

Actin stability co-factor (2):
LOC123070361, LOC123078811

Actin filament reorganisation factor (3):
LOC123084941, LOC123098386, LOC123093112

WEB1-PMI2 actin filament reorganisation complex (9):
- TraesCS1D03G0601400
- LOC123070511
- LOC123131863 (protein WEAK CHLOROPLAST MOVEMENT UNDER BLUE LIGHT 1)
- LOC123052067 (protein WEAK CHLOROPLAST MOVEMENT UNDER BLUE LIGHT 1)
- LOC123078925
- LOC123054833 (protein WEAK CHLOROPLAST MOVEMENT UNDER BLUE LIGHT 1)
- LOC123044188 (protein WEAK CHLOROPLAST MOVEMENT UNDER BLUE LIGHT 1)
- LOC123187930 (protein WEAK CHLOROPLAST MOVEMENT UNDER BLUE LIGHT 1)
- LOC123061820

MapMan bin: Cytoskeleton organisation > plastid movement
Identifier: 20.5
Parent bin: Cytoskeleton organisation
Child terms with annotated genes: Cytoskeleton organisation > plastid movement > motility factor (CHUP) (3); Cytoskeleton organisation > plastid movement > accessory motility factor (KAC) (3); Cytoskeleton organisation > plastid movement > actin filament-bundling factor (THRUMIN) (3); Cytoskeleton organisation > plastid movement > actin stability factor (PMI1) (6); Cytoskeleton organisation > plastid movement > actin stability co-factor (PMIR) (2); Cytoskeleton organisation > plastid movement > actin filament reorganisation factor (JAC1) (3); Cytoskeleton organisation > plastid movement > WEB1-PMI2 actin filament reorganisation complex (9)
